UMP biosynthesis via de novo pathway in Paracoccus sanguinis

Class: Pyrimidine metabolism. Proteins placed by automatic annotation (unreviewed entries).

Sub-pathway: (S)-dihydroorotate from bicarbonate
Step 1 of 3: carbamoyl-phosphate synthase (glutamine-hydrolyzing) (EC 6.3.5.5); glutaminase (EC 3.5.1.2). Genes: carA (SAMN05444276_10663, A0A1H3BKP6)
  hydrogencarbonate + L-glutamine + 2 ATP + H2O = carbamoyl phosphate + L-glutamate + 2 ADP + phosphate + 2 H(+) [RHEA:18633]
  L-glutamine + H2O = L-glutamate + NH4(+) [RHEA:15889]
Step 1 of 3: carbamoyl-phosphate synthase (glutamine-hydrolyzing) (EC 6.3.5.5); carbamoyl-phosphate synthase (ammonia) (EC 6.3.4.16). Genes: carB (SAMN05444276_101454, A0A1H2RU98)
  hydrogencarbonate + L-glutamine + 2 ATP + H2O = carbamoyl phosphate + L-glutamate + 2 ADP + phosphate + 2 H(+) [RHEA:18633]
  hydrogencarbonate + NH4(+) + 2 ATP = carbamoyl phosphate + 2 ADP + phosphate + 2 H(+) [RHEA:18029]
Step 2 of 3: aspartate carbamoyltransferase (EC 2.1.3.2). Genes: pyrB (SAMN05444276_1011143, A0A1H2U305)
  carbamoyl phosphate + L-aspartate = N-carbamoyl-L-aspartate + phosphate + H(+) [RHEA:20013]
Step 3 of 3: dihydroorotase (EC 3.5.2.3). Genes: pyrC (SAMN05444276_101611, A0A1H2SF29)
  (S)-dihydroorotate + H2O = N-carbamoyl-L-aspartate + H(+) [RHEA:24296]

Sub-pathway: orotate from (S)-dihydroorotate (quinone route)
Step 1 of 1: dihydroorotate dehydrogenase (quinone) (EC 1.3.5.2). Genes: SAMN05444276_102602 (A0A1H2XS26)
  (S)-dihydroorotate + a quinone = orotate + a quinol [RHEA:30187]

Sub-pathway: UMP from orotate
Step 1 of 2: orotate phosphoribosyltransferase (EC 2.4.2.10). Genes: pyrE (SAMN05444276_101612, A0A1H2SF62)
  orotidine 5'-phosphate + diphosphate = orotate + 5-phospho-alpha-D-ribose 1-diphosphate [RHEA:10380]
Step 2 of 2: orotidine-5'-phosphate decarboxylase (EC 4.1.1.23). Genes: pyrF (SAMN05444276_107106, A0A1H3C466)
  orotidine 5'-phosphate + H(+) = UMP + CO2 [RHEA:11596]
